Organism: Chromochloris zofingiensis
Source: CzofingiensisCyc enzyme list, placed on PMN pathways by enzyme name (computationally predicted pathway/genome database)

Reactions in order:
1. (+)-dihydrokaempferol + NADPH + dioxygen => (+)-taxifolin + NADP+ + H2O (EC 1.14.13.21)
   no enzyme is linked to this step in the database
2. (+)-taxifolin + dioxygen + NADPH + H+ => (+)-dihydromyricetin + NADP+ + H2O (EC 1.14.13)
   no enzyme is linked to this step in the database
3. (+)-dihydrokaempferol + 2 dioxygen + 2 NADPH + H+ => (+)-dihydromyricetin + 2 NADP+ + 2 H2O (EC 1.14.13.88)
   no enzyme is linked to this step in the database
4. (+)-dihydromyricetin + 2-oxoglutarate + dioxygen => myricetin + succinate + CO2 + H2O (EC 1.14.20.6)
   no enzyme is linked to this step in the database
   follows step 2
5. (+)-dihydrokaempferol + 2-oxoglutarate + dioxygen => kaempferol + succinate + CO2 + H2O + H+ (EC 1.14.11.23)
   enzyme: Flavonol synthase, encoded by Cz08g08010
6. kaempferol + NADPH + H+ + dioxygen => quercetin + NADP+ + H2O (EC 1.14.13.21)
   no enzyme is linked to this step in the database
7. (+)-taxifolin + 2-oxoglutarate + dioxygen => quercetin + succinate + CO2 + H2O (EC 1.14.20.6)
   enzyme: Flavonol synthase, encoded by Cz08g08010
   follows step 1

Genes (1): Cz08g08010

This is the pathway flavonol biosynthesis

Identifier: PWY-3101
Pathway class: Flavonol Biosynthesis
Linked pathways: (+)-dihydrokaempferol -> syringetin biosynthesis -> flavonoid biosynthesis
Evidence in the reference record: experimental
References: PMID 20357139

Summary (from the reference record of this pathway):
3 major flavonoids have been described from leaves of greenhouse grown Arabidopsis (ecotype Ws): (1) kaempferol-3-O-gentiobioside-7-rhamnoside, (2) kampferol 3-O-β-D-glucopyranoside-7-O-α-L-rhamnopyranoside and (3) kaempferol 3-O-α-L-rhamnopyranoside-7-O-α-L-rhmnopyranoside. The exact sequence of reactions is not known; here, one of the possibilities is given [PMID 10514319]. In seeds, quercetin is the primary flavonol and kaempferol is the main flavonol in whole flowers, discussed in [PMID 9112784].
